L-phenylalanine degradation in Macaca mulatta

Class: Amino-acid degradation. Proteins placed by automatic annotation (unreviewed entries).

Sub-pathway: acetoacetate and fumarate from L-phenylalanine
Step 1 of 6: phenylalanine 4-monooxygenase (EC 1.14.16.1). Genes: PAH (F7HMW9)
  (6R)-L-erythro-5,6,7,8-tetrahydrobiopterin + L-phenylalanine + O2 = (4aS,6R)-4a-hydroxy-L-erythro-5,6,7,8-tetrahydrobiopterin + L-tyrosine [RHEA:20273]
Step 2 of 6: tyrosine transaminase (EC 2.6.1.5); aromatic-amino-acid transaminase (EC 2.6.1.57). Genes: TAT (F6TMN5)
  L-tyrosine + 2-oxoglutarate = 3-(4-hydroxyphenyl)pyruvate + L-glutamate [RHEA:15093]
Step 4 of 6: homogentisate 1,2-dioxygenase (EC 1.13.11.5). Genes: HGD (F7GV49)
  homogentisate + O2 = 4-maleylacetoacetate + H(+) [RHEA:15449]
Step 5 of 6: maleylacetoacetate isomerase (EC 5.2.1.2). Genes: GSTZ1 (A0A1D5QIL3)
  4-maleylacetoacetate = 4-fumarylacetoacetate [RHEA:14817]
Step 5 of 6: maleylacetoacetate isomerase (EC 5.2.1.2); glutathione transferase (EC 2.5.1.18). Genes: GSTZ1 (F6PW84)
  4-maleylacetoacetate = 4-fumarylacetoacetate [RHEA:14817]
  RX + glutathione = an S-substituted glutathione + a halide anion + H(+) [RHEA:16437]
Step 6 of 6: fumarylacetoacetase (EC 3.7.1.2). Genes: FAH (F7HLF5)
  4-fumarylacetoacetate + H2O = acetoacetate + fumarate + H(+) [RHEA:10244]

Not placed at a step:
Other members. Genes: FAH (I0FN10)
